Organism: Erwinia piriflorinigrans CFBP 5888. Proteins placed by automatic annotation (unreviewed entries).

Sub-pathway: protein N(6)-(lipoyl)lysine from octanoyl-[acyl-carrier-protein]
Step 1 of 2: lipoyl(octanoyl) transferase (EC 2.3.1.181). Genes: lipB (EPIR_1209, V5Z6H7)
  octanoyl-[ACP] + L-lysyl-[protein] = N(6)-octanoyl-L-lysyl-[protein] + holo-[ACP] + H(+) [RHEA:17665]
Step 2 of 2: lipoyl synthase (EC 2.8.1.8). Genes: lipA (EPIR_1208, V5Z5N1)
  [[Fe-S] cluster scaffold protein carrying a second [4Fe-4S](2+) cluster] + N(6)-octanoyl-L-lysyl-[protein] + 2 oxidized [2Fe-2S]-[ferredoxin] + 2 S-adenosyl-L-methionine + 4 H(+) = [[Fe-S] cluster scaffold protein] + N(6)-[(R)-dihydrolipoyl]-L-lysyl-[protein] + 4 Fe(3+) + 2 hydrogen sulfide + 2 5'-deoxyadenosine + 2 L-methionine + 2 reduced [2Fe-2S]-[ferredoxin] [RHEA:16585]

Pathway: protein lipoylation via endogenous pathway (protein modification) in Erwinia piriflorinigrans CFBP 5888.
